Pathway: Cyanoamino acid metabolism - Parafrankia sp. EAN1pec
KEGG pathway fre00460
Organism: Parafrankia sp. EAN1pec (Prokaryotes > Bacteria > Actinomycetota > Parafrankia)
The steps and any description are KEGG's general ones. This genome's genes are matched to them by orthology.
Class: Metabolism > Metabolism of other amino acids

[Reactions]
Dhurrin => (S)-4-Hydroxymandelonitrile. Dhurrin + H2O <=> (S)-4-Hydroxymandelonitrile + beta-D-Glucose (R10035, EC 3.2.1.21). Catalysed by beta-glucosidase: Franean1_0435, Franean1_0456, Franean1_3155, Franean1_3250, Franean1_3292; beta-glucosidase: Franean1_3254, Franean1_4660, Franean1_5462.
Glycine <=> L-Serine. 5,10-Methylenetetrahydrofolate + Glycine + H2O <=> Tetrahydrofolate + L-Serine (R00945, EC 2.1.2.1). Catalysed by glycine hydroxymethyltransferase: Franean1_1013, Franean1_2509.
Prunasin => Mandelonitrile. Prunasin + H2O <=> Mandelonitrile + D-Glucose (R02558, EC 3.2.1.21). Catalysed by beta-glucosidase: Franean1_0435, Franean1_0456, Franean1_3155, Franean1_3250, Franean1_3292; beta-glucosidase: Franean1_3254, Franean1_4660, Franean1_5462.
Amygdalin => Prunasin. Prunasin + D-Glucose <=> Amygdalin + H2O (R02985, EC 3.2.1.21). Catalysed by beta-glucosidase: Franean1_0435, Franean1_0456, Franean1_3155, Franean1_3250, Franean1_3292; beta-glucosidase: Franean1_3254, Franean1_4660, Franean1_5462.
Lotaustralin => (2R)-2-Hydroxy-2-methylbutanenitrile. Lotaustralin + H2O <=> (2R)-2-Hydroxy-2-methylbutanenitrile + beta-D-Glucose (R10039, EC 3.2.1.21). Catalysed by beta-glucosidase: Franean1_0435, Franean1_0456, Franean1_3155, Franean1_3250, Franean1_3292; beta-glucosidase: Franean1_3254, Franean1_4660, Franean1_5462.
Linamarin => Acetone cyanohydrin. Linamarin + H2O <=> Acetone cyanohydrin + beta-D-Glucose (R10040, EC 3.2.1.21). Catalysed by beta-glucosidase: Franean1_0435, Franean1_0456, Franean1_3155, Franean1_3250, Franean1_3292; beta-glucosidase: Franean1_3254, Franean1_4660, Franean1_5462.
